Biosynthesis of various plant secondary metabolites - Hungateiclostridiaceae bacterium KB18
KEGG pathway ruk00999
Organism: Hungateiclostridiaceae bacterium KB18 (Prokaryotes > Bacteria > Clostridia > unclassified Oscillospiraceae)
Projected from a reference pathway through KEGG orthologs, so not all of it need apply to this organism.
Class: Metabolism > Biosynthesis of other secondary metabolites

Reactions:
L-Methionine => S-Adenosyl-L-methionine. Orthophosphate + Diphosphate + S-Adenosyl-L-methionine <=> ATP + L-Methionine + H2O (R00177, EC 2.5.1.6). Catalysed by S-adenosylmethionine synthetase: A4V00_17000.
cis-beta-D-Glucosyl-2-hydroxycinnamate => cis-2-Hydroxycinnamate. cis-beta-D-Glucosyl-2-hydroxycinnamate + H2O <=> cis-2-Hydroxycinnamate + D-Glucose (R04998, EC 3.2.1.21). Catalysed by beta-glucosidase: A4V00_02555, A4V00_06530, A4V00_17015, A4V00_14390.
